One subsystem of EMBL GEMs Pseudothermotoga thermarum DSM 5069, a genome-scale metabolic model of Pseudothermotoga thermarum DSM 5069: 73 reactions and 51 genes.
The model file names no subsystems; reactions are grouped by the subsystem or pathway that their identifiers have in BiGG, VMH, KEGG or MetaCyc, so a group may be only a fragment of its pathway.

1. Aspartate 1-decarboxylase, EC 4.1.1.15
   L-Aspartate + H+ => Beta-Alanine + CO2  (cytosol)
   Genes: WP_013932705.1

2. Pantothenate synthase, EC 6.3.2.1
   Beta-Alanine + ATP + (R)-Pantoate => AMP + H+ + (R)-Pantothenate + Diphosphate  (cytosol)
   Genes: WP_013931660.1

3. Pantothenate kinase, EC 2.7.1.33
   ATP + (R)-Pantothenate => D-4'-Phosphopantothenate + ADP + H+  (cytosol)
   Genes: WP_013931922.1 or WP_013933163.1

4. Phosphopantothenate-cysteine ligase, EC 6.3.2.5
   D-4'-Phosphopantothenate + CTP + L-Cysteine => N-((R)-4-Phosphopantothenoyl)-L-cysteine + CMP + H+ + Diphosphate  (cytosol)
   Genes: WP_013931389.1

5. Phosphopantothenoylcysteine decarboxylase, EC 4.1.1.36
   N-((R)-4-Phosphopantothenoyl)-L-cysteine + H+ => CO2 + Pantetheine 4'-phosphate  (cytosol)
   Genes: WP_013931389.1

6. Pantetheine-phosphate adenylyltransferase, EC 2.7.7.3
   ATP + H+ + Pantetheine 4'-phosphate => Dephospho-CoA + Diphosphate  (cytosol)
   Genes: WP_013932149.1

7. Dephospho-CoA kinase, EC 2.7.1.24
   ATP + Dephospho-CoA => ADP + CoA + H+  (cytosol)
   Genes: WP_013931657.1

8. L-aspartate oxidase, EC 1.5.99
   L-Aspartate + Fumarate => H+ + Iminoaspartate + Succinate  (cytosol)

9. Quinolinate synthase, EC 2.5.1.72
   Dihydroxyacetone phosphate + Iminoaspartate => 2 H2O + Phosphate + Quinolinate  (cytosol)
   Genes: WP_013931792.1

10. Nicotinate-nucleotide diphosphorylase (carboxylating), EC 2.4.2.19
   2 H+ + 5-Phospho-alpha-D-ribose 1-diphosphate + Quinolinate => CO2 + Nicotinate D-ribonucleotide + Diphosphate  (cytosol)
   Genes: WP_013931793.1

11. Biotin synthase, EC 2.8.1.6
   Dethiobiotin + 2 Sulfur <=> Biotin + Hydrogen sulfide  (cytosol)
   Genes: WP_013931436.1

12. Cyclic pyranopterin monophosphate synthase, EC 4.1.99.18
   GTP + H2O => Cyclic pyranopterin monophosphate + Diphosphate  (cytosol)
   Genes: WP_013931847.1 and WP_013931848.1

13. Molybdopterin synthase
   Cyclic pyranopterin monophosphate + Cu2+ + 2 MoaD Protein with thiocarboxylate => 5 H+ + 2 MoaD Protein with carboxylate + Molybdopterin  (cytosol)

14. Molybdopterin synthase sulfurylase
   ATP + H+ + MoaD Protein with carboxylate => MoaD Protein with bound AMP + Diphosphate  (cytosol)

15. MoaD sulfuration (nadh, assumed)
   IscS with bound sulfur + MoaD Protein with bound AMP + NADH => AMP + IscS sulfur acceptor protein + MoaD Protein with thiocarboxylate + NAD+  (cytosol)

16. ISC Cysteine desulfuration
   L-Cysteine + IscS sulfur acceptor protein => L-Alanine + IscS with bound sulfur  (cytosol)
   Genes: WP_013932692.1

17. Molybdopterin adenylyltransferase, EC 2.7.7.75
   ATP + H+ + Molybdopterin => Adenylated molybdopterin + Diphosphate  (cytosol)
   Genes: WP_013931758.1

18. Bis-molybdenum cofactor synthase
   Molybdenum cofactor + Adenylated molybdopterin => AMP + Bis-molybdenum cofactor + Cu2+  (cytosol)
   Genes: WP_013931757.1

19. Bis-molybdopterin guanine dinucleotide synthase (single GDP)
   Bis-molybdenum cofactor + GTP + H+ => Bis-molybdopterin mono-guanine dinucleotide + Diphosphate  (cytosol)
   Genes: WP_013931441.1

20. Bis-molybdopterin guanine dinucleotide synthase
   Bis-molybdopterin mono-guanine dinucleotide + GTP + H+ => Bis-molybdopterin guanine dinucleotide + Diphosphate  (cytosol)
   Genes: WP_013931441.1

21. Molybdenum cofactor synthase
   2 H+ + Molybdate + Adenylated molybdopterin => AMP + Cu2+ + H2O + Molybdenum cofactor  (cytosol)
   Genes: WP_013931757.1

22. 3,4-Dihydroxy-2-butanone-4-phosphate synthase, EC 4.1.99.12
   D-Ribulose 5-phosphate => 3,4-dihydroxy-2-butanone 4-phosphate + Formate + H+  (cytosol)
   Genes: WP_013932904.1

23. Riboflavin synthase, EC 2.5.1.78
   4-(1-D-Ribitylamino)-5-aminouracil + 3,4-dihydroxy-2-butanone 4-phosphate => 6,7-Dimethyl-8-(1-D-ribityl)lumazine + 2 H2O + Phosphate  (cytosol)
   Genes: WP_013932905.1

24. Riboflavin synthase, EC 2.5.1.9
   2 6,7-Dimethyl-8-(1-D-ribityl)lumazine => 4-(1-D-Ribitylamino)-5-aminouracil + Riboflavin  (cytosol)

25. Riboflavin kinase, EC 2.7.1.26
   ATP + Riboflavin => ADP + FMN + H+  (cytosol)

26. FMN adenylyltransferase, EC 2.7.7.2
   ATP + FMN + H+ => FAD + Diphosphate  (cytosol)
   Genes: WP_013932271.1

27. 1-deoxy-D-xylulose 5-phosphate synthase, EC 2.2.1.7
   Glyceraldehyde 3-phosphate + H+ + Pyruvate => CO2 + 1-deoxy-D-xylulose 5-phosphate  (cytosol)
   Genes: WP_013933236.1

28. 1-deoxy-D-xylulose reductoisomerase, EC 1.1.1.267
   1-deoxy-D-xylulose 5-phosphate + H+ + NADPH => 2-C-methyl-D-erythritol 4-phosphate + NADP+  (cytosol)
   Genes: WP_013932378.1

29. 2-C-methyl-D-erythritol 4-phosphate cytidylyltransferase, EC 2.7.7.60
   2-C-methyl-D-erythritol 4-phosphate + CTP + H+ => 4-(cytidine 5'-diphospho)-2-C-methyl-D-erythritol + Diphosphate  (cytosol)
   Genes: WP_013931948.1

30. 4-(cytidine 5'-diphospho)-2-C-methyl-D-erythritol kinase, EC 2.7.1.148
   4-(cytidine 5'-diphospho)-2-C-methyl-D-erythritol + ATP => 2-phospho-4-(cytidine 5'-diphospho)-2-C-methyl-D-erythritol + ADP + H+  (cytosol)
   Genes: WP_013931752.1

31. 2-C-methyl-D-erythritol 2,4-cyclodiphosphate synthase, EC 4.6.1.12
   2-phospho-4-(cytidine 5'-diphospho)-2-C-methyl-D-erythritol => 2-C-methyl-D-erythritol 2,4-cyclodiphosphate + CMP  (cytosol)
   Genes: WP_013931693.1

32. 2C-methyl-D-erythritol 2,4 cyclodiphosphate dehydratase
   2-C-methyl-D-erythritol 2,4-cyclodiphosphate + NADH => 1-hydroxy-2-methyl-2-(E)-butenyl 4-diphosphate + H2O + NAD+  (cytosol)
   Genes: WP_013932380.1

33. 1-hydroxy-2-methyl-2-(E)-butenyl 4-diphosphate reductase (dmpp), EC 1.17.1.2
   H+ + 1-hydroxy-2-methyl-2-(E)-butenyl 4-diphosphate + NADH => Dimethylallyl diphosphate + H2O + NAD+  (cytosol)
   Genes: WP_013931639.1

34. Dimethylallyltranstransferase, EC 2.5.1.1
   Dimethylallyl diphosphate + Isopentenyl diphosphate => Geranyl diphosphate + Diphosphate  (cytosol)
   Genes: WP_013932998.1

35. Geranyltranstransferase, EC 2.5.1.10
   Geranyl diphosphate + Isopentenyl diphosphate => Farnesyl diphosphate + Diphosphate  (cytosol)
   Genes: WP_013932998.1

36. Octaprenyl pyrophosphate synthase, EC 2.5.1.90
   Farnesyl diphosphate + 5 Isopentenyl diphosphate => All-trans-Octaprenyl diphosphate + 5 Diphosphate  (cytosol)

37. 1,4-dihydroxy-2-naphthoate octaprenyltransferase
   1,4-Dihydroxy-2-naphthoate + All-trans-Octaprenyl diphosphate => 2-Demethylmenaquinone 8 + CO2 + H+ + Diphosphate  (cytosol)

38. Undecaprenyl diphosphate synthase, EC 2.5.1, 2.5.1.31, 2.5.1.
   Farnesyl diphosphate + 8 Isopentenyl diphosphate => 8 Diphosphate + Undecaprenyl diphosphate  (cytosol)
   Genes: WP_013933034.1

39. 1-hydroxy-2-methyl-2-(E)-butenyl 4-diphosphate reductase (ipdp), EC 1.17.1.2
   H+ + 1-hydroxy-2-methyl-2-(E)-butenyl 4-diphosphate + NADH => H2O + Isopentenyl diphosphate + NAD+  (cytosol)
   Genes: WP_013931638.1 or WP_013931639.1

40. Thiazole phosphate synthesis
   ATP + L-Cysteine + 1-deoxy-D-xylulose 5-phosphate + L-Tyrosine => 4-Methyl-5-(2-phosphoethyl)-thiazole + L-Alanine + AMP + CO2 + H+ + H2O + Diphosphate + 4-Hydroxy-benzyl alcohol  (cytosol)
   Genes: WP_013931434.1 or (WP_013933001.1 and WP_041446429.1)

41. Thiamine-phosphate diphosphorylase, EC 2.5.1.3
   2-Methyl-4-amino-5-hydroxymethylpyrimidine diphosphate + 4-Methyl-5-(2-phosphoethyl)-thiazole + H+ => Diphosphate + Thiamin monophosphate  (cytosol)

42. Thiamine-phosphate kinase, EC 2.7.4.16
   ATP + Thiamin monophosphate => ADP + Thiamine diphosphate  (cytosol)
   Genes: WP_013931492.1

43. GDP diphosphokinase, EC 2.7.6.5
   ATP + GDP => AMP + H+ + Guanosine 3',5'-bis(diphosphate)  (cytosol)
   Genes: WP_013932352.1

44. Guanosine-3',5'-bis(diphosphate) 3'-diphosphatase, EC 3.1.7.2
   H2O + Guanosine 3',5'-bis(diphosphate) => GDP + Diphosphate  (cytosol)

45. Glutathione oxidoreductase, EC 1.8.1.7
   Oxidized glutathione + H+ + NADPH <=> 2 Reduced glutathione + NADP+  (cytosol)

46. Glutathione hydralase (periplasmic), EC 3.4.19, 3.4.19.13
   Reduced glutathione + H2O => Cys-Gly + L-Glutamate  (periplasm)

47. GTP cyclohydrolase I, EC 3.5.4.16
   GTP + H2O => 2-Amino-4-hydroxy-6-(erythro-1,2,3-trihydroxypropyl)dihydropteridine triphosphate + Formate + H+  (cytosol)
   Genes: WP_013931377.1

48. Dihydroneopterin triphosphate pyrophosphatase, EC 3.6.1.67
   2-Amino-4-hydroxy-6-(erythro-1,2,3-trihydroxypropyl)dihydropteridine triphosphate + H2O => Dihydroneopterin monophosphate + H+ + Diphosphate  (cytosol)
   Genes: WP_013931393.1

49. Dihydroneopterin monophosphate dephosphorylase, EC 3.6.1.-
   Dihydroneopterin monophosphate + H2O => Dihydroneopterin + Phosphate  (cytosol)
   Genes: WP_013931393.1

50. Dihydroneopterin aldolase reversible, EC 4.1.2.25
   Dihydroneopterin <=> 6-hydroxymethyl dihydropterin + Glycolaldehyde  (cytosol)
   Genes: WP_013933017.1

51. 6-hydroxymethyl-dihydropterin pyrophosphokinase, EC 2.7.6.3
   6-hydroxymethyl dihydropterin + ATP => 6-hydroxymethyl-dihydropterin pyrophosphate + AMP + H+  (cytosol)
   Genes: WP_013932621.1

52. Dihydropteroate synthase, EC 2.5.1.15
   4-Aminobenzoate + 6-hydroxymethyl-dihydropterin pyrophosphate => Dihydropteroate + Diphosphate  (cytosol)

53. Dihydrofolate synthase, EC 6.3.2.17
   ATP + Dihydropteroate + L-Glutamate => ADP + 7,8-Dihydrofolate + H+ + Phosphate  (cytosol)
   Genes: WP_013933210.1

54. Dihydrofolate reductase, EC 1.5.1.3
   7,8-Dihydrofolate + H+ + NADPH <=> NADP+ + 5,6,7,8-Tetrahydrofolate  (cytosol)

55. GTP cyclohydrolase II (25drapp), EC 3.5.4.25
   GTP + 3 H2O => 2,5-Diamino-6-(ribosylamino)-4-(3H)-pyrimidinone 5'-phosphate + Formate + 2 H+ + Diphosphate  (cytosol)
   Genes: WP_013932904.1

56. Diaminohydroxyphosphoribosylaminopryrimidine deaminase (25drapp), EC 3.5.4.26
   2,5-Diamino-6-(ribosylamino)-4-(3H)-pyrimidinone 5'-phosphate + H+ + H2O => 5-Amino-6-(5'-phosphoribosylamino)uracil + Ammonium  (cytosol)
   Genes: WP_013932902.1

57. 5-amino-6-(5-phosphoribosylamino)uracil reductase, EC 1.1.1.193
   5-Amino-6-(5'-phosphoribosylamino)uracil + H+ + NADPH => 5-Amino-6-(5'-phosphoribitylamino)uracil + NADP+  (cytosol)
   Genes: WP_013932902.1

58. Pyrimidine phosphatase, EC 3.1.3.-
   5-Amino-6-(5'-phosphoribitylamino)uracil + H2O => 4-(1-D-Ribitylamino)-5-aminouracil + Phosphate  (cytosol)

59. GTP diphosphokinase, EC 2.7.6.5
   ATP + GTP => AMP + Guanosine 3'-diphosphate 5'-triphosphate + H+  (cytosol)
   Genes: WP_013932352.1

60. Guanosine 3'-diphosphate 5'-triphosphate 3'-diphosphatase, EC 3.1.7.2
   Guanosine 3'-diphosphate 5'-triphosphate + H2O => GTP + Diphosphate  (cytosol)

61. Hydroxymethylpyrimidine kinase (ATP), EC 2.7.1.49
   4-Amino-5-hydroxymethyl-2-methylpyrimidine + ATP => 4-Amino-2-methyl-5-phosphomethylpyrimidine + ADP + H+  (cytosol)
   Genes: WP_013932649.1

62. Phosphomethylpyrimidine kinase, EC 2.7.4.7
   4-Amino-2-methyl-5-phosphomethylpyrimidine + ATP => 2-Methyl-4-amino-5-hydroxymethylpyrimidine diphosphate + ADP  (cytosol)
   Genes: WP_013932649.1

63. 2-Methyl-4-amino-5-hydroxymethylpyrimidine diphosphatase
   2-Methyl-4-amino-5-hydroxymethylpyrimidine diphosphate + H2O => 4-Amino-2-methyl-5-phosphomethylpyrimidine + H+ + Phosphate  (cytosol)
   Genes: WP_013932395.1

64. 3-methyl-2-oxobutanoate hydroxymethyltransferase, EC 2.1.2.11
   3-Methyl-2-oxobutanoate + H2O + 5,10-Methylenetetrahydrofolate => 2-Dehydropantoate + 5,6,7,8-Tetrahydrofolate  (cytosol)
   Genes: WP_013932114.1

65. 2-dehydropantoate 2-reductase, EC 1.1.1.169
   2-Dehydropantoate + H+ + NADPH => NADP+ + (R)-Pantoate  (cytosol)
   Genes: WP_013931523.1

66. NAD diphosphatase, EC 3.6.1.9
   H2O + NAD+ => AMP + 2 H+ + NMN  (cytosol)
   Genes: WP_013932212.1

67. Nicotinamide-nucleotide adenylyltransferase, EC 2.7.7.18
   ATP + H+ + NMN => NAD+ + Diphosphate  (cytosol)
   Genes: WP_013932917.1

68. NAD kinase, EC 2.7.1.23
   ATP + NAD+ => ADP + H+ + NADP+  (cytosol)
   Genes: WP_013931866.1

69. NAD synthase (nh3), EC 6.3.1.5
   ATP + Deamino-NAD+ + Ammonium => AMP + H+ + NAD+ + Diphosphate  (cytosol)
   Genes: WP_013931348.1 or WP_013931681.1

70. Nicotinamidase, EC 3.5.1.19
   H2O + Nicotinamide => Nicotinate + Ammonium  (cytosol)
   Genes: WP_013933078.1

71. Naphthoate synthase, EC 4.1.3.36
   O-Succinylbenzoyl-CoA => CoA + 1,4-Dihydroxy-2-naphthoate  (cytosol)

72. 4-Hydroxy-L-threonine kinase, EC 2.7.1
   4-Hydroxy-L-threonine + ATP => ADP + H+ + O-Phospho-4-hydroxy-L-threonine  (cytosol)

73. 4-Hydroxy-L-threonine synthase, EC 4.2.3.1
   H2O + O-Phospho-4-hydroxy-L-threonine => 4-Hydroxy-L-threonine + Phosphate  (cytosol)
   Genes: WP_013931710.1

Genes: WP_013932395.1, WP_013931710.1, WP_013932902.1, WP_013932705.1, WP_013931757.1, WP_013931441.1, WP_013931436.1, WP_013931752.1, WP_013931847.1, WP_013931848.1, WP_013932904.1, WP_013933210.1, WP_013933017.1, WP_013932998.1, WP_013931639.1, WP_013931393.1, WP_013931657.1, WP_013931523.1, WP_013932378.1, WP_013933236.1, WP_013932271.1, WP_013932352.1, WP_013931377.1, WP_013932649.1, WP_013932621.1, WP_013932692.1, WP_013931638.1, WP_013932380.1, WP_013931693.1, WP_013931948.1, WP_013932114.1, WP_013931758.1, WP_013932212.1, WP_013931866.1, WP_013931348.1, WP_013931681.1, WP_013932917.1, WP_013933078.1, WP_013931793.1, WP_013931660.1, WP_013931922.1, WP_013933163.1, WP_013931389.1, WP_013932149.1, WP_013931792.1, WP_013932905.1, WP_013931434.1, WP_013933001.1, WP_041446429.1, WP_013931492.1, WP_013933034.1

Subsystem: Cofactor and Prosthetic Group Biosynthesis